N(7)-methylguanine-tRNA biosynthesis in Microbacterium esteraromaticum

Class: tRNA modification. Proteins placed by automatic annotation (unreviewed entries).

Member: tRNA (guanine(46)-N(7))-methyltransferase (EC 2.1.1.33). Genes: trmB (FM104_07440, A0A1R4JHF1)
  guanosine(46) in tRNA + S-adenosyl-L-methionine = N(7)-methylguanosine(46) in tRNA + S-adenosyl-L-homocysteine [RHEA:42708]
